Pantothenate and CoA biosynthesis - Carboxydocella thermautotrophica
KEGG pathway cthm00770
Organism: Carboxydocella thermautotrophica (Prokaryotes > Bacteria > Clostridia > Carboxydocella)
Genes are placed on KEGG's reference pathway by orthology. The organism may not use every step.
Only part of this genome's gene assignments is listed here.
Class: Metabolism > Metabolism of cofactors and vitamins

## Coenzyme A biosynthesis, pantothenate => CoA (module M00120, complete in this genome)
Step 1: Pantothenate => D-4'-Phosphopantothenate. ATP + Pantothenate <=> ADP + D-4'-Phosphopantothenate (R03018, EC 2.7.1.33). Catalysed by type III pantothenate kinase: CFE_0101.
Step 2: D-4'-Phosphopantothenate => (R)-4'-Phosphopantothenoyl-L-cysteine. CTP + D-4'-Phosphopantothenate + L-Cysteine <=> CMP + Diphosphate + (R)-4'-Phosphopantothenoyl-L-cysteine (R04231, EC 6.3.2.5). Catalysed by phosphopantothenoylcysteine decarboxylase / phosphopantothenate---cysteine ligase: CFE_1120.
Step 3: (R)-4'-Phosphopantothenoyl-L-cysteine => Pantetheine 4'-phosphate. (R)-4'-Phosphopantothenoyl-L-cysteine <=> Pantetheine 4'-phosphate + CO2 (R03269, EC 4.1.1.36). Catalysed by phosphopantothenoylcysteine decarboxylase / phosphopantothenate---cysteine ligase: CFE_1120.
Step 4: Pantetheine 4'-phosphate <=> Dephospho-CoA. ATP + Pantetheine 4'-phosphate <=> Diphosphate + Dephospho-CoA (R03035, EC 2.7.7.3). Catalysed by pantetheine-phosphate adenylyltransferase: CFE_1774.
Step 5: Dephospho-CoA => CoA. ATP + Dephospho-CoA <=> ADP + CoA (R00130, EC 2.7.1.24). Catalysed by dephospho-CoA kinase: CFE_0689.

## Pantothenate biosynthesis, valine/L-aspartate => pantothenate (module M00119, partly present)
Step 1: L-Valine <=> 3-Methyl-2-oxobutanoic acid. L-Valine + 2-Oxoglutarate <=> 3-Methyl-2-oxobutanoic acid + L-Glutamate (R01214, EC 2.6.1.42). Catalysed by branched-chain amino acid aminotransferase: CFE_0718.
Step 2: 3-Methyl-2-oxobutanoic acid => 2-Dehydropantoate. 5,10-Methylenetetrahydrofolate + 3-Methyl-2-oxobutanoic acid + H2O <=> Tetrahydrofolate + 2-Dehydropantoate (R01226, EC 2.1.2.11). Catalysed by 3-methyl-2-oxobutanoate hydroxymethyltransferase: CFE_0094.
Step 3: 2-Dehydropantoate <=> (R)-Pantoate. Reaction R02472.
Step 4: New starting compound: L-Aspartate => beta-Alanine. L-Aspartate <=> beta-Alanine + CO2 (R00489, EC 4.1.1.11). Catalysed by aspartate 1-decarboxylase: CFE_0096.
Step 5: (R)-Pantoate + beta-Alanine => Pantothenate. ATP + (R)-Pantoate + beta-Alanine <=> AMP + Diphosphate + Pantothenate (R02473, EC 6.3.2.1). Catalysed by pantoate--beta-alanine ligase: CFE_0095.

## Further reactions
CoA + Apo-[acyl-carrier protein] => Acyl-carrier protein + Adenosine 3',5'-bisphosphate. CoA + Apo-[acyl-carrier protein] <=> Adenosine 3',5'-bisphosphate + Acyl-carrier protein (R01625, EC 2.7.8.7). Catalysed by holo-[acyl-carrier protein] synthase: CFE_1936.
Pyruvate => (S)-2-Acetolactate. (S)-2-Acetolactate + CO2 <=> 2 Pyruvate (R00226, EC 2.2.1.6). Catalysed by acetolactate synthase I/III small subunit: CFE_0721.
(S)-2-Acetolactate => (R)-2,3-Dihydroxy-3-methylbutanoate. (R)-2,3-Dihydroxy-3-methylbutanoate + NADP+ <=> (S)-2-Acetolactate + NADPH + H+ (R04439, EC 1.1.1.86). Catalysed by ketol-acid reductoisomerase: CFE_0722.
(R)-2,3-Dihydroxy-3-methylbutanoate => 3-Methyl-2-oxobutanoic acid. (R)-2,3-Dihydroxy-3-methylbutanoate <=> 3-Methyl-2-oxobutanoic acid + H2O (R04441, EC 4.2.1.9). Catalysed by dihydroxy-acid dehydratase: CFE_0719.
Pantetheine => Pantetheine 4'-phosphate. ATP + Pantetheine <=> ADP + Pantetheine 4'-phosphate (R02971, EC 2.7.1.33). Catalysed by type III pantothenate kinase: CFE_0101.
N-((R)-Pantothenoyl)-L-cysteine => (R)-4'-Phosphopantothenoyl-L-cysteine. ATP + N-((R)-Pantothenoyl)-L-cysteine <=> ADP + (R)-4'-Phosphopantothenoyl-L-cysteine (R04391, EC 2.7.1.33). Catalysed by type III pantothenate kinase: CFE_0101.

## Modules complete in this genome
Valine/isoleucine biosynthesis, pyruvate => valine / 2-oxobutanoate => isoleucine (M00019)
Coenzyme A biosynthesis, pantothenate => CoA (M00120)
